A KEGG organism pathway
Organism: Nocardiopsis exhalans (Prokaryotes > Bacteria > Actinomycetota > Nocardiopsis)
Genes are placed on KEGG's reference pathway by orthology. The organism may not use every step.

[Reaction sequence 1]
1. L-Aspartate => 4-Phospho-L-aspartate. ATP + L-Aspartate <=> ADP + 4-Phospho-L-aspartate (R00480, EC 2.7.2.4). Catalysed by aspartate kinase: NE857_01120.
2. 4-Phospho-L-aspartate => L-Aspartate 4-semialdehyde. L-Aspartate 4-semialdehyde + Orthophosphate + NADP+ <=> 4-Phospho-L-aspartate + NADPH + H+ (R02291, EC 1.2.1.11). Catalysed by aspartate-semialdehyde dehydrogenase: NE857_01125.
3. L-Aspartate 4-semialdehyde <=> L-Homoserine. L-Homoserine + NAD+ <=> L-Aspartate 4-semialdehyde + NADH + H+ (R01773, EC 1.1.1.3). Catalysed by homoserine dehydrogenase: NE857_07845. Alternatively: L-Homoserine + NADP+ <=> L-Aspartate 4-semialdehyde + NADPH + H+ (R01775, EC 1.1.1.3). Catalysed by homoserine dehydrogenase: NE857_07845.
4. L-Homoserine => O-Phospho-L-homoserine. ATP + L-Homoserine <=> ADP + O-Phospho-L-homoserine (R01771, EC 2.7.1.39). Catalysed by homoserine kinase: thrB (NE857_07855).
5. O-Phospho-L-homoserine => L-Threonine. O-Phospho-L-homoserine + H2O <=> L-Threonine + Orthophosphate (R01466, EC 4.2.3.1). Catalysed by threonine synthase: thrC (NE857_07850), thrC (NE857_30740).

[Reaction sequence 2]
1. L-Aspartate => 4-Phospho-L-aspartate. Reaction R00480 (NE857_01120), as in step 1 of reaction sequence 1.
2. 4-Phospho-L-aspartate => L-Aspartate 4-semialdehyde. Reaction R02291 (NE857_01125), as in step 2 of reaction sequence 1.
3. L-Aspartate 4-semialdehyde => L-2,4-Diaminobutanoate. L-Glutamate + L-Aspartate 4-semialdehyde <=> 2-Oxoglutarate + L-2,4-Diaminobutanoate (R06977, EC 2.6.1.76). Catalysed by diaminobutyrate-2-oxoglutarate transaminase: ectB (NE857_06035).
4. L-2,4-Diaminobutanoate => N(gamma)-Acetyldiaminobutyrate. L-2,4-Diaminobutanoate + Acetyl-CoA <=> N(gamma)-Acetyldiaminobutyrate + CoA (R06978, EC 2.3.1.178). Catalysed by L-2,4-diaminobutyric acid acetyltransferase: ectA (NE857_06030).
5. N(gamma)-Acetyldiaminobutyrate => Ectoine. N(gamma)-Acetyldiaminobutyrate <=> H2O + Ectoine (R06979, EC 4.2.1.108). Catalysed by L-ectoine synthase: NE857_06040.

[Reaction sequence 3]
1. 3-Phospho-D-glycerate <=> 3-Phosphonooxypyruvate. 3-Phospho-D-glycerate + NAD+ <=> 3-Phosphonooxypyruvate + NADH + H+ (R01513, EC 1.1.1.95). Catalysed by D-3-phosphoglycerate dehydrogenase / 2-oxoglutarate reductase: serA (NE857_06920).
2. 3-Phosphonooxypyruvate <=> O-Phospho-L-serine. O-Phospho-L-serine + 2-Oxoglutarate <=> 3-Phosphonooxypyruvate + L-Glutamate (R04173, EC 2.6.1.52). Catalysed by phosphoserine aminotransferase: serC (NE857_30480).
3. O-Phospho-L-serine => L-Serine. O-Phospho-L-serine + H2O <=> L-Serine + Orthophosphate (R00582, EC 3.1.3.3). Catalysed by phosphoserine phosphatase: serB (NE857_33660).

[Reaction sequence 4]
1. Glycine + Lipoylprotein <=> [Protein]-S8-aminomethyldihydrolipoyllysine + CO2 (R03425, EC 1.4.4.2). Catalysed by glycine cleavage system P protein (glycine dehydrogenase): gcvP (NE857_13725).
2. [Protein]-S8-aminomethyldihydrolipoyllysine + Tetrahydrofolate <=> Dihydrolipoylprotein + 5,10-Methylenetetrahydrofolate + Ammonia (R04125, EC 2.1.2.10). Catalysed by glycine cleavage system T protein (aminomethyltransferase): gcvT (NE857_08405).
3. Dihydrolipoylprotein => Lipoylprotein. Dihydrolipoylprotein + NAD+ <=> Lipoylprotein + NADH + H+ (R03815, EC 1.8.1.4). Catalysed by dihydrolipoyl dehydrogenase: lpdA (NE857_23720), lpdA (NE857_33340).
4. From the substrate of step 2: Glycine + Tetrahydrofolate => Ammonia + 5,10-Methylenetetrahydrofolate. Glycine + Tetrahydrofolate + NAD+ <=> 5,10-Methylenetetrahydrofolate + Ammonia + CO2 + NADH + H+ (R01221, EC 1.4.1.27). Catalysed by glycine cleavage system P protein (glycine dehydrogenase): gcvP; dihydrolipoyl dehydrogenase: lpdA; glycine cleavage system T protein (aminomethyltransferase): gcvT; glycine cleavage system H protein: gcvH (NE857_08400).

[Reaction sequence 5 (genes listed for only part of it)]
1. Betaine => N,N-Dimethylglycine. Reaction R13016. No gene is listed for this step.
2. N,N-Dimethylglycine => Sarcosine. Reaction R01564 or R01565 or R13028. No gene is listed for this step.
3. Sarcosine => Glycine. Sarcosine + H2O + Oxygen <=> Glycine + Formaldehyde + Hydrogen peroxide (R00610, EC 1.5.3.1). Catalysed by sarcosine oxidase: solA (NE857_32850).
4. Glycine <=> L-Serine. 5,10-Methylenetetrahydrofolate + Glycine + H2O <=> Tetrahydrofolate + L-Serine (R00945, EC 2.1.2.1). Catalysed by glycine hydroxymethyltransferase: NE857_08395.
5. L-Serine => Pyruvate. L-Serine <=> Pyruvate + Ammonia (R00220, EC 4.3.1.17, 4.3.1.19). Catalysed by L-serine dehydratase: NE857_08390; threonine dehydratase: NE857_15090, NE857_16315, NE857_17905.

[Further reactions]
L-Serine + L-Homocysteine => L-Cystathionine. L-Serine + L-Homocysteine <=> L-Cystathionine + H2O (R01290, EC 4.2.1.22). Catalysed by cystathionine beta-synthase: NE857_06350.
Betaine aldehyde => Betaine. Betaine aldehyde + NAD+ + H2O <=> Betaine + NADH + 2 H+ (R02565, EC 1.2.1.8). Catalysed by betaine-aldehyde dehydrogenase: NE857_05755, NE857_15510, NE857_17715, NE857_33115.
Betaine aldehyde => Betaine. Betaine aldehyde + NADP+ + H2O <=> Betaine + NADPH + 2 H+ (R02566, EC 1.2.1.8). Catalysed by betaine-aldehyde dehydrogenase: NE857_05755, NE857_15510, NE857_17715, NE857_33115.
Ectoine => 5-Hydroxyectoine. Ectoine + 2-Oxoglutarate + Oxygen <=> 5-Hydroxyectoine + Succinate + CO2 (R08050, EC 1.14.11.55). Catalysed by ectoine hydroxylase: thpD (NE857_06630), thpD (NE857_15330).
L-Threonine <=> Glycine. L-Threonine <=> Glycine + Acetaldehyde (R00751, EC 4.1.2.48). Catalysed by threonine aldolase: NE857_27410.
Glycine <=> L-2-Amino-3-oxobutanoic acid. Acetyl-CoA + Glycine <=> CoA + L-2-Amino-3-oxobutanoic acid (R00371, EC 2.3.1.29). Catalysed by glycine C-acetyltransferase: NE857_11610.
Aminoacetone => Methylglyoxal. Aminoacetone + H2O + Oxygen <=> Methylglyoxal + Ammonia + Hydrogen peroxide (R02529, EC 1.4.3.21, 1.4.3.4). Catalysed by monoamine oxidase: NE857_06895, NE857_13895; primary-amine oxidase: NE857_00680.
Glycine <=> Glyoxylate. Glycine + 2-Oxoglutarate <=> Glyoxylate + L-Glutamate (R00372, EC 2.6.1.44). Catalysed by alanine-glyoxylate transaminase / serine-glyoxylate transaminase / serine-pyruvate transaminase: NE857_15155.
Glycine => Guanidinoacetate. L-Arginine + Glycine <=> L-Ornithine + Guanidinoacetate (R00565, EC 2.1.4.1). Catalysed by glycine amidinotransferase: NE857_02065.
Glycine <=> L-Allothreonine. L-Allothreonine <=> Glycine + Acetaldehyde (R06171, EC 4.1.2.48). Catalysed by threonine aldolase: NE857_27410.
L-Threonine => 2-Oxobutanoate. L-Threonine <=> 2-Oxobutanoate + Ammonia (R00996, EC 4.3.1.19). Catalysed by threonine dehydratase: NE857_15090, NE857_16315, NE857_17905.
L-Threonine => L-2-Amino-3-oxobutanoic acid. L-Threonine + NAD+ <=> L-2-Amino-3-oxobutanoic acid + NADH + H+ (R01465, EC 1.1.1.103). Catalysed by threonine 3-dehydrogenase: tdh (NE857_11605).
L-Serine <=> Hydroxypyruvate. L-Serine + Pyruvate <=> Hydroxypyruvate + L-Alanine (R00585, EC 2.6.1.51). Catalysed by alanine-glyoxylate transaminase / serine-glyoxylate transaminase / serine-pyruvate transaminase: NE857_15155.
L-Serine <=> Glycine. L-Serine + Glyoxylate <=> Hydroxypyruvate + Glycine (R00588, EC 2.6.1.45). Catalysed by alanine-glyoxylate transaminase / serine-glyoxylate transaminase / serine-pyruvate transaminase: NE857_15155.
L-Serine => L-Cysteine. L-Serine + Hydrogen sulfide <=> L-Cysteine + H2O (R00891, EC 4.2.1.22). Catalysed by cystathionine beta-synthase: NE857_06350.
L-Serine => Phosphatidylserine. CDP-diacylglycerol + L-Serine <=> CMP + Phosphatidylserine (R01800, EC 2.7.8.8). Catalysed by CDP-diacylglycerol---serine O-phosphatidyltransferase: NE857_20350.
L-Serine => L-Tryptophan. L-Serine + Indoleglycerol phosphate <=> L-Tryptophan + D-Glyceraldehyde 3-phosphate + H2O (R02722, EC 4.2.1.20). Catalysed by tryptophan synthase alpha chain: trpA (NE857_11805); tryptophan synthase beta chain: trpB (NE857_11800).
D-Glycerate => 2-Phospho-D-glycerate. D-Glycerate + ATP <=> 2-Phospho-D-glycerate + ADP (R08572, EC 2.7.1.165). Catalysed by glycerate 2-kinase: NE857_03090.
2-Phospho-D-glycerate <=> 3-Phospho-D-glycerate (R01518, EC 5.4.2.11). Catalysed by 2,3-bisphosphoglycerate-dependent phosphoglycerate mutase: NE857_31750.

[Other genes on the map]
NE857_14815: histidine phosphatase family protein

This pathway is Glycine, serine and threonine metabolism - Nocardiopsis exhalans.
KEGG pathway nex00260
Class: Metabolism > Amino acid metabolism

[Modules complete in this genome]
Serine biosynthesis, glycerate-3P => serine (M00020)
Ectoine biosynthesis, aspartate => ectoine (M00033)
Threonine biosynthesis, aspartate => homoserine => threonine (M00018)
Glycine cleavage system (M00621)
